Predicted complex ANO6-CREM-CTAGE1-CTAGE6 and others
Organism: Homo sapiens
Complex Portal accession: CPX-14023

Components:
- CTAGE8 (cTAGE family member 8, UniProt P0CG41)
- CREM (cAMP-responsive element modulator, UniProt Q03060)
- ANO6 (Anoctamin-6, UniProt Q4KMQ2)
- MIA3 (Transport and Golgi organization protein 1 homolog, UniProt Q5JRA6)
- SLC39A5 (Zinc transporter ZIP5, UniProt Q6ZMH5)
- CTAGE6 (cTAGE family member 6, UniProt Q86UF2)
- MIA2 (Melanoma inhibitory activity protein 2, UniProt Q96PC5)
- CTAGE1 (cTAGE family member 2, UniProt Q96RT6)

hu.MAP: huMAP3_09931.1
Evidence: machine learning method evidence used in automatic assertion (ECO:0008004)